Gut microbiome atlas model msp_0799: Cysteine and methionine metabolism
Organism: unclassified Bacteroides (metagenomic species pangenome msp_0799)
22 reactions.
The model file names no subsystems; reactions are grouped by the subsystem or pathway that their identifiers have in BiGG, VMH, KEGG or MetaCyc, so a group may be only a fragment of its pathway.

- Acetyl-CoA + L-Serine => CoA + O-Acetyl-L-serine in the cytosol. serine O-acetyltransferase (EC 2.3.1.30), no gene assigned.
- H2S + O-Acetyl-L-serine => Acetate + H+ + L-Cysteine in the cytosol. O3-Acetyl-L-serine acetate-lyase (adding hydrogen sulfide) (EC 2.5.1.47, 2.5.1.65, 4.2.99.8), no gene assigned.
- L-Cysteine + O-Acetyl-L-homoserine <=> Acetate + Cystathionine in the cytosol. O-Acetyl-L-homoserine succinate-lyase (adding cysteine) (EC 2.5.1.49, 4.2.99.9), no gene assigned.
- H2O + L-Cysteine => NH3 + Pyruvate + H2S in the cytosol. L-Cysteine L-homocysteine-lyase (deaminating) (EC 4.1.99.1, 4.4.1.1, 4.4.1.8), no gene assigned.
- H2O + L-Cystine <=> NH3 + Pyruvate + Thiocysteine in the cytosol. L-Cystine Lysteine-lyase (deaminating) (EC 4.4.1.1, 4.4.1.8), no gene assigned.
- H2S + O-Acetyl-L-homoserine => Acetate + H+ + Homocysteine in the cytosol. O-Acetyl-L-homoserine acetate-lyase (adding methanethiol) (EC 2.5.1.49, 4.2.99.8, 4.2.99.10), no gene assigned.
- 5-Methyltetrahydrofolate + Homocysteine => L-Methionine + Tetrahydrofolate in the cytosol. 5-Methyltetrahydrofolate:L-homocysteine S-methyltransferase (EC 2.1.1.13, 2.1.1.14), no gene assigned.
- H2O + ATP + L-Methionine <=> Phosphate + PPi + S-Adenosyl-L-methionine in the cytosol. ATP:L-methione S-adenosyltransferase (EC 2.5.1.6), no gene assigned.
- S-Adenosyl-L-methionine + DNA cytosine => S-Adenosyl-homocysteine + H+ + DNA 5-methylcytosine in the cytosol. S-Adenosyl-L-methionine:DNA (cytosine-5-)-methyltransferase (EC 2.1.1.37), no gene assigned.
- H2O + S-Adenosyl-homocysteine <=> Adenine + S-Ribosylhomocysteine in the cytosol. S-Adenosyl-L-homocysteine homocysteinylribohydrolase (EC 3.2.2.9), no gene assigned.
- H2O + 5-Methylthioadenosine <=> Adenine + 5-Methylthio-D-ribose in the cytosol. Methylthioadenosine methylthioribohydrolase (EC 3.2.2.16, 3.2.2.9), no gene assigned.
- H2O + L-Methionine <=> NH3 + 2-Oxobutyrate + MTTL in the cytosol. L-Methionine methanethiol-lyase (deaminating) (EC 4.4.1.11), no gene assigned.
- H2S + O-Succinyl-L-homoserine => Succinate + H+ + Homocysteine in the cytosol. O-Succinyl-L-homoserine succinate-lyase (adding cysteine) (EC 2.5.1.48, 4.2.99.9, 2.5.1.-), no gene assigned.
- 2-Oxoglutarate + L-Cysteine <=> L-Glutamate + Mercaptopyruvate in the cytosol. L-Cysteine:2-oxoglutarate aminotransferase (EC 2.6.1.3, 2.6.1.1), no gene assigned.
- 2-Oxoglutarate + L-Cysteate <=> L-Glutamate + 3-Sulfopyruvate in the cytosol. L-Cysteate:2-oxoglutarate aminotransferase (EC 2.6.1.1), no gene assigned.
- L-Glutamate + 3-Sulfinopyruvate => 2-Oxoglutarate + 3-Sulfinoalanine in the cytosol. 3-Sulfino-L-alanine:2-oxoglutarate aminotransferase (EC 2.6.1.1), no gene assigned.
- L-Serine <=> H2O + Dehydroalanine in the cytosol. L-Serine hydro-lyase (deaminating) (EC 4.3.1.17), no gene assigned.
- Acetyl-CoA + L-Homoserine => CoA + O-Acetyl-L-homoserine in the cytosol. Acetyl-CoA:L-homoserine O-acetyltransferase (EC 2.3.1.31), no gene assigned.
- H2S2O3 + O-Acetyl-L-homoserine + trdrd => Acetate + Sulfite + Homocysteine + trdox in the cytosol. O-Acetyl-L-homoserine acetate-lyase (adding methanethiol) (EC 2.5.1.49), no gene assigned.
- Succinyl-CoA + L-Homoserine => CoA + O-Succinyl-L-homoserine in the cytosol. Succinyl-CoA:L-homoserine O-succinyltransferase (EC 2.3.1.46), no gene assigned.
- H2O + O-Succinyl-L-homoserine => NH3 + Succinate + H+ + 2-Oxobutyrate in the cytosol. O-Succinyl-L-homoserine succinate-lyase (adding cysteine) (EC 2.5.1.48, 4.2.99.9), no gene assigned.
- L-Methionine S-oxide + trdrd => H2O + L-Methionine + trdox in the cytosol. L-methionine:oxidized-thioredoxin S-oxidoreductase (EC 1.8.4.13, 1.8.4.14), no gene assigned.